Protein lipoylation via endogenous pathway in Thiothrix nivea DSM 5205

Class: Protein modification. Proteins placed by automatic annotation (unreviewed entries).

Sub-pathway: protein N(6)-(lipoyl)lysine from octanoyl-[acyl-carrier-protein]
Step 1 of 2: lipoyl(octanoyl) transferase (EC 2.3.1.181). Genes: lipB (Thini_3148, A0A656HF16)
  octanoyl-[ACP] + L-lysyl-[protein] = N(6)-octanoyl-L-lysyl-[protein] + holo-[ACP] + H(+) [RHEA:17665]
Step 2 of 2: lipoyl synthase (EC 2.8.1.8). Genes: lipA (Thini_2048, A0A656HGW3)
  [[Fe-S] cluster scaffold protein carrying a second [4Fe-4S](2+) cluster] + N(6)-octanoyl-L-lysyl-[protein] + 2 oxidized [2Fe-2S]-[ferredoxin] + 2 S-adenosyl-L-methionine + 4 H(+) = [[Fe-S] cluster scaffold protein] + N(6)-[(R)-dihydrolipoyl]-L-lysyl-[protein] + 4 Fe(3+) + 2 hydrogen sulfide + 2 5'-deoxyadenosine + 2 L-methionine + 2 reduced [2Fe-2S]-[ferredoxin] [RHEA:16585]
